# Phenazine biosynthesis - Actibacterium sp. EMB200-NS6
KEGG pathway con00405
Organism: Actibacterium sp. EMB200-NS6 (Prokaryotes > Bacteria > Alphaproteobacteria > Actibacterium)
The steps and any description are KEGG's general ones. This genome's genes are matched to them by orthology.
Only part of this genome's gene assignments is listed here.
Class: Metabolism > Biosynthesis of other secondary metabolites

Reactions
* Chorismate => Anthranilate. Chorismate + L-Glutamine <=> Anthranilate + Pyruvate + L-Glutamate (R00986, EC 4.1.3.27). Catalysed by anthranilate synthase component I: TQ29_10565; anthranilate synthase component II: TQ29_10585.
